# Inositol phosphate metabolism - Winslowiella toletana
KEGG pathway eto00562
Organism: Winslowiella toletana (Prokaryotes > Bacteria > Enterobacteria > Winslowiella)
The steps and any description are KEGG's general ones. This genome's genes are matched to them by orthology.
Class: Metabolism > Carbohydrate metabolism

Reactions
* 1D-myo-Inositol 3-phosphate => myo-Inositol. 1D-myo-Inositol 3-phosphate + H2O <=> myo-Inositol + Orthophosphate (R01187, EC 3.1.3.25). Catalysed by myo-inositol-1(or 4)-monophosphatase: suhB (RIN69_16770).
* Inositol 1-phosphate => myo-Inositol. Inositol 1-phosphate + H2O <=> myo-Inositol + Orthophosphate (R01185, EC 3.1.3.25). Catalysed by myo-inositol-1(or 4)-monophosphatase: suhB.
* myo-Inositol <=> 2,4,6/3,5-Pentahydroxycyclohexanone. myo-Inositol + NAD+ <=> 2,4,6/3,5-Pentahydroxycyclohexanone + NADH + H+ (R01183, EC 1.1.1.18). Catalysed by myo-inositol 2-dehydrogenase / D-chiro-inositol 1-dehydrogenase: RIN69_01265.
* 2,4,6/3,5-Pentahydroxycyclohexanone <=> 3D-3,5/4-Trihydroxycyclohexane-1,2-dione. 2,4,6/3,5-Pentahydroxycyclohexanone <=> 3D-3,5/4-Trihydroxycyclohexane-1,2-dione + H2O (R02782, EC 4.2.1.44). Catalysed by inosose dehydratase: RIN69_01155, iolE (RIN69_01275).
* 3D-3,5/4-Trihydroxycyclohexane-1,2-dione => 5-Deoxy-D-glucuronate. 3D-3,5/4-Trihydroxycyclohexane-1,2-dione + H2O <=> 5-Deoxy-D-glucuronate (R08603, EC 3.7.1.22). Catalysed by 3D-(3,5/4)-trihydroxycyclohexane-1,2-dione acylhydrolase (decyclizing): iolD (RIN69_01260).
* 5-Deoxy-D-glucuronate <=> 2-Deoxy-5-keto-D-gluconic acid (R08503, EC 5.3.1.30). Catalysed by 5-deoxy-glucuronate isomerase: iolB (RIN69_01245).
* 2-Deoxy-5-keto-D-gluconic acid => 2-Deoxy-5-keto-D-gluconic acid 6-phosphate. 2-Deoxy-5-keto-D-gluconic acid + ATP <=> 2-Deoxy-5-keto-D-gluconic acid 6-phosphate + ADP (R05661, EC 2.7.1.92). Catalysed by 5-dehydro-2-deoxygluconokinase: iolC (RIN69_01255).
* 3-Oxopropanoate => Acetyl-CoA. 3-Oxopropanoate + CoA + NAD+ <=> Acetyl-CoA + CO2 + NADH + H+ (R00705, EC 1.2.1.18, 1.2.1.27). Catalysed by malonate-semialdehyde dehydrogenase (acetylating) / methylmalonate-semialdehyde dehydrogenase: RIN69_01240.
* 3-Oxopropanoate => Acetyl-CoA. 3-Oxopropanoate + CoA + NADP+ <=> Acetyl-CoA + CO2 + NADPH + H+ (R00706, EC 1.2.1.18). Catalysed by malonate-semialdehyde dehydrogenase (acetylating) / methylmalonate-semialdehyde dehydrogenase: RIN69_01240.
* Glycerone phosphate => D-Glyceraldehyde 3-phosphate. D-Glyceraldehyde 3-phosphate <=> Glycerone phosphate (R01015, EC 5.3.1.1). Catalysed by triosephosphate isomerase (TIM): RIN69_16370, tpiA (RIN69_21700).
* myo-Inositol 4-phosphate => myo-Inositol. myo-Inositol 4-phosphate + H2O <=> myo-Inositol + Orthophosphate (R01186, EC 3.1.3.25). Catalysed by myo-inositol-1(or 4)-monophosphatase: suhB.
* 1D-chiro-Inositol <=> 1-Keto-D-chiro-inositol. 1D-chiro-Inositol + NAD+ <=> 1-Keto-D-chiro-inositol + NADH + H+ (R09951, EC 1.1.1.369). Catalysed by myo-inositol 2-dehydrogenase / D-chiro-inositol 1-dehydrogenase: RIN69_01265.
* 1-Keto-D-chiro-inositol <=> 2,4,6/3,5-Pentahydroxycyclohexanone (R09952, EC 5.3.99.11). Catalysed by 2-keto-myo-inositol isomerase: RIN69_01235.
